Lipoprotein biosynthesis (N-acyl transfer) in Rhizorhapis suberifaciens

Class: Protein modification. Proteins placed by automatic annotation (unreviewed entries).

Member: apolipoprotein N-acyltransferase (EC 2.3.1.269). Genes: lnt (HNQ99_000095, A0A840HPH9)
  N-terminal S-1,2-diacyl-sn-glyceryl-L-cysteinyl-[lipoprotein] + a glycerophospholipid = N-acyl-S-1,2-diacyl-sn-glyceryl-L-cysteinyl-[lipoprotein] + a 2-acyl-sn-glycero-3-phospholipid + H(+) [RHEA:48228]
